Organism: Knoellia koreensis. Proteins placed by automatic annotation (unreviewed entries).

Sub-pathway: glycine from L-serine
Step 1 of 1: glycine hydroxymethyltransferase (EC 2.1.2.1). Genes: glyA (HJG52_06945, A0A849HEP6)
  (6R)-5,10-methylene-5,6,7,8-tetrahydrofolate + glycine + H2O = (6S)-5,6,7,8-tetrahydrofolate + L-serine [RHEA:15481]

Pathway: glycine biosynthesis (amino-acid biosynthesis) in Knoellia koreensis.
